# Tryptophan metabolism - Nyctereutes procyonoides (raccoon dog)
KEGG pathway npo00380
Organism: Nyctereutes procyonoides (raccoon dog) (Eukaryotes > Animals > Mammals > Carnivora)
Derived from the reference map by orthology, which does not show that the pathway is active here.
Class: Metabolism > Amino acid metabolism

[Tryptophan metabolism, tryptophan => kynurenine => 2-aminomuconate (module M00038, complete in this genome)]
(1) L-Tryptophan => L-Formylkynurenine. L-Tryptophan + Oxygen <=> L-Formylkynurenine (R00678, EC 1.13.11.11, 1.13.11.52). Catalysed by tryptophan 2,3-dioxygenase: TDO2 (129516979); indoleamine 2,3-dioxygenase: IDO1 (129515878), IDO2 (129515880).
(2) L-Formylkynurenine => L-Kynurenine. L-Formylkynurenine + H2O <=> Formate + L-Kynurenine (R01959, EC 3.5.1.9). Catalysed by arylformamidase: AFMID (129507077).
(3) L-Kynurenine => 3-Hydroxy-L-kynurenine. L-Kynurenine + Oxygen + NADPH + H+ <=> 3-Hydroxy-L-kynurenine + NADP+ + H2O (R01960, EC 1.14.13.9). Catalysed by kynurenine 3-monooxygenase: KMO (129508631).
(4) 3-Hydroxy-L-kynurenine => 3-Hydroxyanthranilate. 3-Hydroxy-L-kynurenine + H2O <=> 3-Hydroxyanthranilate + L-Alanine (R02668, EC 3.7.1.3). Catalysed by kynureninase: 129495399.
(5) 3-Hydroxyanthranilate => 2-Amino-3-carboxymuconate semialdehyde. 3-Hydroxyanthranilate + Oxygen <=> 2-Amino-3-carboxymuconate semialdehyde (R02665, EC 1.13.11.6). Catalysed by 3-hydroxyanthranilate 3,4-dioxygenase: HAAO (129511272).
(6) 2-Amino-3-carboxymuconate semialdehyde => 2-Aminomuconate semialdehyde. 2-Amino-3-carboxymuconate semialdehyde <=> 2-Aminomuconate semialdehyde + CO2 (R04323, EC 4.1.1.45). Catalysed by aminocarboxymuconate-semialdehyde decarboxylase: ACMSD (129503955).
(7) 2-Aminomuconate semialdehyde => 2-Aminomuconate. 2-Aminomuconate semialdehyde + NAD+ + H2O <=> 2-Aminomuconate + H+ + NADH (R03889, EC 1.2.1.32). Catalysed by aminomuconate-semialdehyde dehydrogenase: ALDH8A1 (129509270).

[Melatonin biosynthesis, animals, tryptophan => serotonin => melatonin (module M00037, complete in this genome)]
(1) L-Tryptophan => 5-Hydroxy-L-tryptophan. Tetrahydrobiopterin + L-Tryptophan + Oxygen <=> 5-Hydroxy-L-tryptophan + Dihydrobiopterin + H2O (R01814, EC 1.14.16.4). Catalysed by tryptophan 5-monooxygenase: TPH1 (129505083), TPH2 (129511893).
(2) 5-Hydroxy-L-tryptophan => Serotonin. 5-Hydroxy-L-tryptophan <=> Serotonin + CO2 (R02701, EC 4.1.1.28). Catalysed by aromatic-L-amino-acid/L-tryptophan decarboxylase: DDC (129494384).
(3) Serotonin => N-Acetylserotonin. Acetyl-CoA + Serotonin <=> CoA + N-Acetylserotonin (R02911, EC 2.3.1.87). Catalysed by arylalkylamine N-acetyltransferase: AANAT (129508128).
(4) N-Acetylserotonin => Melatonin. S-Adenosyl-L-methionine + N-Acetylserotonin <=> S-Adenosyl-L-homocysteine + Melatonin (R03130, EC 2.1.1.4). Catalysed by acetylserotonin O-methyltransferase: ASMT (129518656).

[Further reactions]
L-Tryptophan => Tryptamine. L-Tryptophan <=> Tryptamine + CO2 (R00685, EC 4.1.1.105, 4.1.1.28). Catalysed by aromatic-L-amino-acid/L-tryptophan decarboxylase: DDC.
3-Hydroxyanthranilate => Cinnavalininate. 2 3-Hydroxyanthranilate + 4 Oxygen <=> Cinnavalininate + 2 Superoxide + 2 Hydrogen peroxide + 2 H+ (R02670, EC 1.11.1.6). Catalysed by catalase: CAT (129494202).
Indole-3-acetaldehyde => Indole-3-acetate. Indole-3-acetaldehyde + NAD+ + H2O <=> Indole-3-acetate + NADH + H+ (R02678, EC 1.2.1.3). Catalysed by aldehyde dehydrogenase (NAD+): ALDH1B1 (129494676), ALDH3A2 (129496766), ALDH16A1 (129500681), ALDH2 (129508360); aldehyde dehydrogenase family 9 member A1: ALDH9A1 (129515354); aldehyde dehydrogenase family 7 member A1: ALDH7A1 (129495124).
L-Tryptophan => Indolepyruvate. L-Tryptophan + H2O + Oxygen <=> Indolepyruvate + Ammonia + Hydrogen peroxide (R00677, EC 1.4.3.2). Catalysed by L-amino-acid oxidase: IL4I1 (129500106), 129520896.
L-Formylkynurenine => Formylanthranilate. L-Formylkynurenine + H2O <=> Formylanthranilate + L-Alanine (R03936, EC 3.7.1.3). Catalysed by kynureninase: 129495399.
Formylanthranilate => Anthranilate. Formylanthranilate + H2O <=> Formate + Anthranilate (R00988, EC 3.5.1.9). Catalysed by arylformamidase: AFMID.
L-Kynurenine => Anthranilate. L-Kynurenine + H2O <=> Anthranilate + L-Alanine (R00987, EC 3.7.1.3). Catalysed by kynureninase: 129495399.
L-Kynurenine => 4-(2-Aminophenyl)-2,4-dioxobutanoate. L-Kynurenine + 2-Oxoglutarate <=> 4-(2-Aminophenyl)-2,4-dioxobutanoate + L-Glutamate (R01956, EC 2.6.1.7). Catalysed by kynurenine---oxoglutarate transaminase / cysteine-S-conjugate beta-lyase / glutamine---phenylpyruvate transaminase: KYAT1 (129504148), KYAT3 (129519627); kynurenine/2-aminoadipate aminotransferase: AADAT (129515603).
3-Hydroxy-L-kynurenine => 4-(2-Amino-3-hydroxyphenyl)-2,4-dioxobutanoate. 3-Hydroxy-L-kynurenine + 2-Oxoglutarate <=> 4-(2-Amino-3-hydroxyphenyl)-2,4-dioxobutanoate + L-Glutamate (R04171, EC 2.6.1.7). Catalysed by kynurenine---oxoglutarate transaminase / cysteine-S-conjugate beta-lyase / glutamine---phenylpyruvate transaminase: KYAT1, KYAT3; kynurenine/2-aminoadipate aminotransferase: AADAT.
3-Hydroxykynurenamine => 4,8-Dihydroxyquinoline. 3-Hydroxykynurenamine + Oxygen <=> 4,8-Dihydroxyquinoline + Ammonia + Hydrogen peroxide (R04907, EC 1.4.3.4). Catalysed by monoamine oxidase: MAOB (129518550), MAOA (129518630).
2-Oxoadipate => Glutaryl-CoA. 2-Oxoadipate + CoA + NAD+ <=> Glutaryl-CoA + CO2 + NADH + H+ (R01933, EC 1.2.1.-). Catalysed by dihydrolipoyl dehydrogenase: DLD (129494364); 2-oxoglutarate dehydrogenase E2 component (dihydrolipoamide succinyltransferase): DLST (129496124); 2-oxoadipate dehydrogenase E1 component: DHTKD1 (129514025).
Glutaryl-CoA => Crotonoyl-CoA. Glutaryl-CoA + Electron-transferring flavoprotein <=> Crotonoyl-CoA + Reduced electron-transferring flavoprotein + CO2 (R02488, EC 1.3.8.6). Catalysed by glutaryl-CoA dehydrogenase: GCDH (129522325).
Crotonoyl-CoA => (S)-3-Hydroxybutanoyl-CoA. (S)-3-Hydroxybutanoyl-CoA <=> Crotonoyl-CoA + H2O (R03026, EC 4.2.1.17). Catalysed by enoyl-CoA hydratase: ECHS1 (129493883); enoyl-CoA hydratase / 3-hydroxyacyl-CoA dehydrogenase / 3,2-trans-enoyl-CoA isomerase: EHHADH (129498716); enoyl-CoA hydratase / long-chain 3-hydroxyacyl-CoA dehydrogenase: HADHA (129510827).
(S)-3-Hydroxybutanoyl-CoA => Acetoacetyl-CoA. (S)-3-Hydroxybutanoyl-CoA + NAD+ <=> Acetoacetyl-CoA + NADH + H+ (R01975, EC 1.1.1.35). Catalysed by 3-hydroxyacyl-CoA dehydrogenase: HADH (129521188); enoyl-CoA hydratase / 3-hydroxyacyl-CoA dehydrogenase / 3,2-trans-enoyl-CoA isomerase: EHHADH.
Acetoacetyl-CoA => Acetyl-CoA. 2 Acetyl-CoA <=> CoA + Acetoacetyl-CoA (R00238, EC 2.3.1.9). Catalysed by acetyl-CoA C-acetyltransferase: ACAT1 (129497870), ACAT2 (129499884).
5-Hydroxy-L-tryptophan => 5-Hydroxy-N-formylkynurenine. 5-Hydroxy-L-tryptophan + Oxygen <=> 5-Hydroxy-N-formylkynurenine (R02702, EC 1.13.11.52). Catalysed by indoleamine 2,3-dioxygenase: IDO1, IDO2.
5-Hydroxy-N-formylkynurenine => 5-Hydroxykynurenine. 5-Hydroxy-N-formylkynurenine + H2O <=> 5-Hydroxykynurenine + Formate (R04911, EC 3.5.1.9). Catalysed by arylformamidase: AFMID.
5-Hydroxykynurenine => 5-Hydroxykynurenamine. 5-Hydroxykynurenamine + CO2 <=> 5-Hydroxykynurenine (R04909, EC 4.1.1.28). Catalysed by aromatic-L-amino-acid/L-tryptophan decarboxylase: DDC.
5-Hydroxykynurenamine => 4,6-Dihydroxyquinoline. 5-Hydroxykynurenamine + H2O + Oxygen <=> 4,6-Dihydroxyquinoline + Ammonia + Hydrogen peroxide + H2O (R04908, EC 1.4.3.4). Catalysed by monoamine oxidase: MAOB, MAOA.
Serotonin => 5-Hydroxyindoleacetaldehyde. Serotonin + H2O + Oxygen <=> 5-Hydroxyindoleacetaldehyde + Ammonia + Hydrogen peroxide (R02908, EC 1.4.3.4). Catalysed by monoamine oxidase: MAOB, MAOA.
5-Hydroxyindoleacetaldehyde => 5-Hydroxyindoleacetate. 5-Hydroxyindoleacetaldehyde + NAD+ + H2O <=> 5-Hydroxyindoleacetate + H+ + NADH (R04903, EC 1.2.1.3). Catalysed by aldehyde dehydrogenase (NAD+): ALDH1B1, ALDH3A2, ALDH16A1, ALDH2; aldehyde dehydrogenase family 9 member A1: ALDH9A1; aldehyde dehydrogenase family 7 member A1: ALDH7A1.
5-Hydroxyindoleacetate => 5-Methoxyindoleacetate. S-Adenosyl-L-methionine + 5-Hydroxyindoleacetate <=> S-Adenosyl-L-homocysteine + 5-Methoxyindoleacetate (R04905, EC 2.1.1.4). Catalysed by acetylserotonin O-methyltransferase: ASMT.
5-Hydroxyindoleacetaldehyde => 5-Hydroxyindoleacetate. 5-Hydroxyindoleacetaldehyde + Oxygen + H2O <=> 5-Hydroxyindoleacetate + Hydrogen peroxide (R04904, EC 1.2.3.1). Catalysed by aldehyde oxidase: 129522687, 129522704, 129522777.
Serotonin => Formyl-5-hydroxykynurenamine. Serotonin + Oxygen <=> Formyl-5-hydroxykynurenamine (R02909, EC 1.13.11.52). Catalysed by indoleamine 2,3-dioxygenase: IDO1, IDO2.
Melatonin => Formyl-N-acetyl-5-methoxykynurenamine. Melatonin + Oxygen <=> Formyl-N-acetyl-5-methoxykynurenamine (R03628, EC 1.13.11.52). Catalysed by indoleamine 2,3-dioxygenase: IDO1, IDO2.
Melatonin => 6-Hydroxymelatonin. Melatonin + [Reduced NADPH---hemoprotein reductase] + Oxygen <=> 6-Hydroxymelatonin + [Oxidized NADPH---hemoprotein reductase] + H2O (R03629, EC 1.14.14.1). Catalysed by cytochrome P450 family 1 subfamily A1: 129506483; cytochrome P450 family 1 subfamily A2: 129506143; cytochrome P450 family 1 subfamily B1: 129511133.
Tryptamine => Indole-3-acetaldehyde. Tryptamine + H2O + Oxygen <=> Indole-3-acetaldehyde + Ammonia + Hydrogen peroxide (R02173, EC 1.4.3.22, 1.4.3.4). Catalysed by monoamine oxidase: MAOB, MAOA; diamine oxidase: AOC1 (129515628).

[Modules complete in this genome]
Melatonin biosynthesis, animals, tryptophan => serotonin => melatonin (M00037)
Tryptophan metabolism, tryptophan => kynurenine => 2-aminomuconate (M00038)
NAD biosynthesis, tryptophan => quinolinate => NAD (M00912)
